RNA polymerase - Alcanivorax borkumensis
KEGG pathway abo03020
Organism: Alcanivorax borkumensis (Prokaryotes > Bacteria > other Gammaproteobacteria > Alcanivorax)
Projected from a reference pathway through KEGG orthologs, so not all of it need apply to this organism.
Class: Genetic Information Processing > Transcription

Genes:
rpoB (ABO_0378): DNA-directed RNA polymerase, beta subunit [K03043; EC 2.7.7.6]
rpoC (ABO_0379): DNA-directed RNA polymerase, beta subunit [K03046; EC 2.7.7.6]
rpoA (ABO_0422): DNA-directed RNA polymerase, alpha subunit [K03040; EC 2.7.7.6]
rpoZ (ABO_0177): DNA-directed RNA polymerase, omega subunit [K03060; EC 2.7.7.6]
